Purine nucleoside salvage in Channa argus

Class: Purine metabolism. Proteins placed by automatic annotation (unreviewed entries).

Member: purine-nucleoside phosphorylase (EC 2.4.2.1). Genes: EXN66_Car008182 (A0A6G1PR83), EXN66_Car013473 (A0A6G1Q5L0), EXN66_Car014328 (A0A6G1Q7P0)
  guanosine + phosphate = alpha-D-ribose 1-phosphate + guanine [RHEA:13233]
  inosine + phosphate = alpha-D-ribose 1-phosphate + hypoxanthine [RHEA:27646]
  2'-deoxyinosine + phosphate = 2-deoxy-alpha-D-ribose 1-phosphate + hypoxanthine [RHEA:27750]
  2'-deoxyguanosine + phosphate = 2-deoxy-alpha-D-ribose 1-phosphate + guanine [RHEA:27738]
Member: purine-nucleoside phosphorylase (EC 2.4.2.1). Genes: EXN66_Car005886 (A0A6G1PJA3)
  inosine + phosphate = alpha-D-ribose 1-phosphate + hypoxanthine [RHEA:27646]
  guanosine + phosphate = alpha-D-ribose 1-phosphate + guanine [RHEA:13233]
  2'-deoxyguanosine + phosphate = 2-deoxy-alpha-D-ribose 1-phosphate + guanine [RHEA:27738]
  2'-deoxyinosine + phosphate = 2-deoxy-alpha-D-ribose 1-phosphate + hypoxanthine [RHEA:27750]
Member: purine-nucleoside phosphorylase (EC 2.4.2.1). Genes: EXN66_Car004827 (A0A6G1PFV4)
  inosine + phosphate = alpha-D-ribose 1-phosphate + hypoxanthine [RHEA:27646]
  guanosine + phosphate = alpha-D-ribose 1-phosphate + guanine [RHEA:13233]
  2'-deoxyinosine + phosphate = 2-deoxy-alpha-D-ribose 1-phosphate + hypoxanthine [RHEA:27750]
  2'-deoxyguanosine + phosphate = 2-deoxy-alpha-D-ribose 1-phosphate + guanine [RHEA:27738]
